Selenocompound metabolism - Thermomonospora curvata
KEGG pathway tcu00450
Organism: Thermomonospora curvata (Prokaryotes > Bacteria > Actinomycetota > Thermomonospora)
The steps and any description are KEGG's general ones. This genome's genes are matched to them by orthology.
Class: Metabolism > Metabolism of other amino acids

[Reactions]
* L-Selenocysteine => L-Alanine + Hydrogen selenide. L-Selenocysteine + Reduced acceptor <=> Hydrogen selenide + L-Alanine + Acceptor (R03599, EC 4.4.1.16). Catalysed by cysteine desulfurase / selenocysteine lyase: Tcur_2228.
* Selenate => Adenylyl selenate. ATP + Selenate <=> Diphosphate + Adenylyl selenate (R04929, EC 2.7.7.4). Catalysed by sulfate adenylyltransferase subunit 1: Tcur_1004; sulfate adenylyltransferase subunit 2: Tcur_1003; sulfate adenylyltransferase: Tcur_1021.
* L-Selenocysteine => L-Selenocystathionine. O-Phosphorylhomoserine + L-Selenocysteine <=> L-Selenocystathionine + Orthophosphate (R04944, EC 2.5.1.48). Catalysed by cystathionine gamma-synthase: Tcur_1050.
* Selenohomocysteine => L-Selenomethionine. Selenohomocysteine + 5-Methyltetrahydropteroyltri-L-glutamate <=> L-Selenomethionine + Tetrahydropteroyltri-L-glutamate (R09365, EC 2.1.1.13). Catalysed by 5-methyltetrahydrofolate--homocysteine methyltransferase: Tcur_2292.
* L-Selenomethionine => Methaneselenol. L-Selenomethionine + H2O <=> Methaneselenol + Ammonia + 2-Oxobutanoate (R04770, EC 4.4.1.11). Catalysed by methionine-gamma-lyase: Tcur_3821.
* L-Selenomethionine => Selenomethionyl-tRNA(Met). ATP + L-Selenomethionine + tRNA(Met) <=> AMP + Diphosphate + Selenomethionyl-tRNA(Met) (R04773, EC 6.1.1.10). Catalysed by methionyl-tRNA synthetase: Tcur_0979.
* L-Selenocysteine => L-Selenocystathionine. O-Succinyl-L-homoserine + L-Selenocysteine <=> L-Selenocystathionine + Succinate (R04946, EC 2.5.1.48). Catalysed by cystathionine gamma-synthase: Tcur_1050.
* Selenite => Hydrogen selenide. Hydrogen selenide + 3 NADP+ + 3 H2O <=> Selenite + 3 NADPH + 5 H+ (R03596, EC 1.8.1.9). Catalysed by thioredoxin reductase (NADPH): Tcur_4960.
* Methylselenic acid => Methaneselenol. 2 NADPH + 2 H+ + Methylselenic acid <=> 2 NADP+ + 2 H2O + Methaneselenol (R09372, EC 1.8.1.9). Catalysed by thioredoxin reductase (NADPH): Tcur_4960.
